Sec pathway in Lichenihabitans psoromatis PAMC 29148

Genome GCF_004323635.1 (Alphaproteobacteria); 8 of 9 orthologous groups present.

- SecA, Preprotein translocase subunit SecA (COG0653): EY713_RS02860 (WP_131113470.1, 944 aa)
- SecB, Preprotein translocase subunit SecB (COG1952): EY713_RS20140 (WP_131118559.1, 163 aa)
- SecE, Preprotein translocase subunit SecE (COG0690): EY713_RS18965 (WP_131118091.1, 63 aa)
- SecG, Protein translocase subunit SecG (COG1314): EY713_RS18010 (WP_131117581.1, 133 aa)
- SecY, Preprotein translocase subunit SecY (COG0201): EY713_RS18795 (WP_131117996.1, 445 aa)
- Srp, Signal recognition particle GTPase Srp/Ffh (COG0541): EY713_RS12725 (WP_131115376.1, 523 aa)
- FtsY, Signal recognition particle GTPase FtsY (COG0552): EY713_RS04560 (WP_131113764.1, 451 aa)
- YidC, Membrane protein insertase Oxa1/YidC/SpoIIIJ (COG0706): EY713_RS14835 (WP_131116078.1, 601 aa)
Not found in this genome: Oxa1 (COG1422)
